Organism: Adhaeribacter swui. Proteins placed by automatic annotation (unreviewed entries).

Sub-pathway: protoheme from protoporphyrin-IX
Step 1 of 1: protoporphyrin ferrochelatase (EC 4.98.1.1); coproporphyrin ferrochelatase (EC 4.99.1.9). Genes: hemH (HUW51_11290, A0A7G7G7Z8)
  heme b + 2 H(+) = protoporphyrin IX + Fe(2+) [RHEA:22584]
  Fe-coproporphyrin III + 2 H(+) = coproporphyrin III + Fe(2+) [RHEA:49572]

Pathway: protoheme biosynthesis (porphyrin-containing compound metabolism) in Adhaeribacter swui.
